Organism: Desulfotalea psychrophila LSv54, genome GCF_000025945.1 (Thermodesulfobacteriota); 14 of 20 orthologous groups of one pathway present.

- PurF, Glutamine phosphoribosylpyrophosphate amidotransferase (COG0034; EC 2.4.2.14): DP_RS01290 (WP_011187504.1, 479 aa)
- PurD, Phosphoribosylamine-glycine ligase (COG0151; EC 6.3.4.13): DP_RS11175 (WP_011189429.1, 590 aa)
- PurN, Folate-dependent phosphoribosylglycinamide formyltransferase (COG0299; EC 2.1.2.2): DP_RS08195 (WP_011188856.1, 193 aa)
- PurL1, Phosphoribosylformylglycinamidine (FGAM) synthase, synthetase domain (COG0046; EC 6.3.5.3): DP_RS03535 (WP_011187949.1, 1267 aa)
- PurL2, Phosphoribosylformylglycinamidine (FGAM) synthase, glutamine amidotransferase domain (COG0047; EC 6.3.5.3): DP_RS03535 (WP_011187949.1, 1267 aa)
- PurM, Phosphoribosylaminoimidazole (AIR) synthetase (COG0150; EC 6.3.3.1): DP_RS12830 (WP_011189775.1, 356 aa)
- PurE, Phosphoribosylcarboxyaminoimidazole (NCAIR) mutase (COG0041; EC 5.4.99.18): DP_RS11175 (WP_011189429.1, 590 aa)
- PurC, Phosphoribosylaminoimidazole-succinocarboxamide (SAICAR) synthase (COG0152; EC 6.3.2.6): DP_RS12665 (WP_011189743.1, 296 aa)
- PurB, Adenylosuccinate lyase (COG0015; EC 4.3.2.2): DP_RS09870 (WP_041277865.1, 482 aa)
- PurH, Phosphoribosylaminoimidazolecarboxamide formyltransferase (AICAR transformylase) (COG0138; EC 2.1.2.3): DP_RS08190 (WP_011188855.1, 206 aa), DP_RS08875 (WP_011188982.1, 429 aa)
- PurA, Adenylosuccinate synthase (COG0104; EC 6.3.4.4): DP_RS07515 (WP_011188721.1, 437 aa)
- GuaB, IMP dehydrogenase/GMP reductase (COG0516; EC 1.1.1.205): DP_RS04540 (WP_173362838.1, 488 aa)
- GuaA1, GMP synthase, glutamine amidotransferase domain (COG0518; EC 6.3.5.2): DP_RS04545 (WP_011188146.1, 516 aa)
- GuaA2, GMP synthase, PP-ATPase domain/subunit (COG0519; EC 6.3.5.2): DP_RS04545 (WP_011188146.1, 516 aa)
Not found in this genome: PurT (COG0027), PurU (COG0788), PurS (COG1828), PurK (COG0026), PurP (COG1759), PurO (COG3363)

Pathway or system: Purine biosynthesis.
